Purine salvage in Citromicrobium JL477

Genome GCF_001304795.1 (Alphaproteobacteria); 2 of 5 orthologous groups present.

- XapA, Purine nucleoside phosphorylase (COG0005; EC 2.4.2.1): WG74_RS07330 (WP_010238963.1, 290 aa)
- Apt, Adenine/guanine phosphoribosyltransferases (COG0503; EC 2.4.2.7): WG74_RS02455 (WP_010239640.1, 185 aa)
Not found in this genome: DeoD (COG0813), HptA (COG0634), Hpt1 (COG2236)
